Organism: Pararhodospirillum photometricum DSM 122, genome GCF_000284415.1 (Alphaproteobacteria); 5 of 10 orthologous groups of one pathway present.

- AceF, Pyruvate/2-oxoglutarate dehydrogenase complex, dihydrolipoamide acyltransferase (E2) component (COG0508; EC 2.3.1.12): RSPPHO_RS21050 (WP_014415381.1, 127 aa), RSPPHO_RS21060 (WP_014415382.1, 267 aa)
  N(6)-[(R)-dihydrolipoyl]-L-lysyl-[protein] + acetyl-CoA = N(6)-[(R)-S(8)-acetyldihydrolipoyl]-L-lysyl-[protein] + CoA
- PorA, Pyruvate:ferredoxin oxidoreductase or related 2-oxoacid:ferredoxin oxidoreductase, alpha subunit (COG0674; EC 1.2.7.1): RSPPHO_RS13745 (WP_041795598.1, 580 aa), RSPPHO_RS14630 (WP_173391153.1, 1192 aa)
  2 oxidized [2Fe-2S]-[ferredoxin] + pyruvate + CoA = 2 reduced [2Fe-2S]-[ferredoxin] + acetyl-CoA + CO2 + H(+)
- PorB, Pyruvate:ferredoxin oxidoreductase or related 2-oxoacid:ferredoxin oxidoreductase, beta subunit (COG1013; EC 1.2.7.1): RSPPHO_RS13740 (WP_014415813.1, 276 aa), RSPPHO_RS14630 (WP_173391153.1, 1192 aa)
  2 oxidized [2Fe-2S]-[ferredoxin] + pyruvate + CoA = 2 reduced [2Fe-2S]-[ferredoxin] + acetyl-CoA + CO2 + H(+)
- PorG, Pyruvate:ferredoxin oxidoreductase or related 2-oxoacid:ferredoxin oxidoreductase, gamma subunit (COG1014; EC 1.2.7.1): RSPPHO_RS10295 (WP_051013821.1, 210 aa), RSPPHO_RS13745 (WP_041795598.1, 580 aa), RSPPHO_RS14630 (WP_173391153.1, 1192 aa)
  2 oxidized [2Fe-2S]-[ferredoxin] + pyruvate + CoA = 2 reduced [2Fe-2S]-[ferredoxin] + acetyl-CoA + CO2 + H(+)
- AcoA, TPP-dependent pyruvate or acetoin dehydrogenase subunit alpha (COG1071; EC 1.2.4.1): RSPPHO_RS01290 (WP_014413479.1, 329 aa)
  N(6)-[(R)-lipoyl]-L-lysyl-[protein] + pyruvate + H(+) = N(6)-[(R)-S(8)-acetyldihydrolipoyl]-L-lysyl-[protein] + CO2
Not found in this genome: AcoB (COG0022), PorD (COG1144), PflD (COG1882), AceE (COG2609), PDC1 (COG3961)

Pathway or system: Pyruvate oxidation.
